Organism: Camelina sativa
Source: PlantRegMap
Method: promoter motif matches that lie in conserved elements or pass the FunTFBS conservation filter

Targets with a functional binding site (FunTFBS) (36):
Csa00609s030, Csa02g032100, Csa03g016800, Csa04g053040, Csa06g043300, Csa06g047260, Csa07g008130, Csa07g028140, Csa07g046220, Csa08g002370, Csa08g059740, Csa08g059750, Csa08g059800, Csa09g068240, Csa09g085310, Csa10g003940, Csa10g014280, Csa10g017620, Csa11g004250, Csa11g041430, Csa11g071710, Csa12g084030, Csa13g031270, Csa14g004830, Csa16g007970,
Csa16g035700, Csa16g046560, Csa17g007740, Csa17g008600, Csa17g061150, Csa17g093880, Csa19g013600, Csa19g014790, Csa19g031680, Csa20g017350, Csa20g017360

Regulon: Csa16g030440 targets
